Glutamate metabolism in Imtechella halotolerans K1
Subsystem of EMBL GEMs Imtechella halotolerans K1, a genome-scale metabolic model of Imtechella halotolerans K1. It holds 6 reactions and 8 genes.
The model file names no subsystems; reactions are grouped by the subsystem or pathway that their identifiers have in BiGG, VMH, KEGG or MetaCyc, so a group may be only a fragment of its pathway.

reaction | equation | compartment | EC | gene rule | PMID
GLUNpp: Glutaminase | L-Glutamine + H2O -> L-Glutamate + Ammonium | periplasm | 6.3.5.5 | WP_008237533.1 | -
GLNS: Glutamine synthetase | ATP + L-Glutamate + Ammonium -> ADP + L-Glutamine + H+ + Phosphate | cytosol | 6.3.1.2 | WP_008240191.1 | -
GLUSy: Glutamate synthase (NADPH) | 2-Oxoglutarate + L-Glutamine + H+ + NADPH -> 2 L-Glutamate + NADP+ | cytosol | 1.4.1.13 | WP_008238554.1 and WP_008238556.1 | -
GLUDC: Glutamate Decarboxylase | L-Glutamate + H+ -> 4-Aminobutanoate + CO2 | cytosol | 4.1.1.15 | WP_008241016.1 | -
GLUDxi: Glutamate dehydrogenase  NAD | L-Glutamate + H2O + NAD+ -> 2-Oxoglutarate + H+ + NADH + Ammonium | cytosol | 1.4.1.4 | WP_008236677.1 or WP_008236964.1 | -
GLUDy: Glutamate dehydrogenase (NADP) | L-Glutamate + H2O + NADP+ <-> 2-Oxoglutarate + H+ + NADPH + Ammonium | cytosol | 1.4.1.4 | WP_008236677.1 or WP_008238548.1 | -

Genes: WP_008240191.1, WP_008241016.1, WP_008236677.1, WP_008236964.1, WP_008238548.1, WP_008237533.1, WP_008238554.1, WP_008238556.1